MapMan bin: RNA processing > pre-mRNA splicing > spliceosome assembly and disassembly > assembly factor (GEMIN2)
Species: Vanilla planifolia
Database: MapMan bin assignment (PLAZA 5.0)
Identifier: 16.2.7.2
Parent bin: RNA processing > pre-mRNA splicing > spliceosome assembly and disassembly

Genes assigned to this bin (1):
- HPP92_009171
